EMBL GEMs Thermorudis peleae KI4: genome-scale metabolic model of Thermorudis peleae KI4
Built automatically with CarveMe from the RefSeq genome (Machado et al. 2018, PMID 30192979).

The model has 1452 reactions, 1071 metabolites and 626 genes. Metabolites by compartment: cytosol 781, periplasm 162, extracellular space 128.
The model file names no subsystems; reactions are grouped by the subsystem or pathway that their identifiers have in BiGG, VMH, KEGG or MetaCyc, so a group may be only a fragment of its pathway.

Subsystems (reactions, genes):
- Exchange and demand reactions: 131, 0
- Transport, Inner Membrane: 109, 43
- Cofactor and Prosthetic Group Biosynthesis: 109, 91
- Cell Envelope Biosynthesis: 104, 35
- Glycerophospholipid metabolism: 100, 12
- Alternate Carbon Metabolism: 95, 73
- Nucleotide Salvage Pathway: 79, 47
- Transport, Outer Membrane Porin: 66, 1
- Transport: 53, 47
- Membrane Lipid Metabolism: 53, 18
- Arginine and proline metabolism: 33, 25
- Transport, extracellular: 29, 7
- Inorganic Ion Transport and Metabolism: 29, 17
- Reactions with no subsystem: 24, 19
- Purine and Pyrimidine Biosynthesis: 22, 22
- Tyrosine, Tryptophan, and Phenylalanine Metabolism: 20, 24
- Valine, leucine, and isoleucine metabolism: 18, 18
- Murein Recycling: 18, 11
- Glycolysis / Gluconeogenesis: 18, 19
- Methionine Metabolism: 14, 8
- Histidine metabolism: 13, 13
- Transport, Outer Membrane: 12, 1
- Threonine and Lysine Metabolism: 12, 11
- Amino acids and related molecules: 11, 9
- Murein Biosynthesis: 11, 4
- Citric Acid Cycle: 10, 13
- Carbohydrates and related molecules: 10, 7
- Pentose phosphate pathway: 10, 10
- Folate Metabolism: 10, 7
- Glycine and Serine Metabolism: 8, 9
- Cysteine Metabolism: 8, 7
- Anaplerotic Reactions: 8, 8
- 4 hydroxyphenylacetate catabolism: 7, 7
- Pyruvate metabolism: 7, 10
- Alanine and Aspartate Metabolism: 7, 8
- Vitamins and Cofactor Biosynthesis: 7, 5
- Oxidative Phosphorylation: 7, 9
- Phosphate and sulfur: 7, 1
- Aromatic Compound degradation: 6, 4
- Lipids: 6, 3
- Nitrogen metabolism: 6, 4
- Lysine metabolism: 6, 3
- Central Metabolism: 6, 7
- Methylglyoxal Metabolism: 4, 4
- Glycine, serine and threonine metabolism: 4, 3
- Valine, leucine and isoleucine degradation: 4, 3
- Fatty Acid Metabolism: 4, 0
- Glyoxylate and dicarboxylate metabolism: 4, 6
- NAD Metabolism: 4, 2
- Glycolysis: 3, 1
- Tyrosine metabolism: 3, 4
- Fatty Acid Degradation: 3, 2
- Amino Acid Metabolism: 3, 4
- Sulfur metabolism: 3, 0
- Aromatic Compounds Degradation, Toluene Pathway: 3, 2
- Membrane bioenergetics: 3, 1
- Purine metabolism: 3, 1
- Pyrimidine metabolism: 3, 2
- Folate biosynthesis: 3, 2
- Fatty acid activation: 3, 1
- Energy Metabolism: 3, 2
- Glyoxylate Metabolism: 3, 5
- Glycine, serine, alanine, and threonine metabolism: 3, 2
- PHAs Metabolism: 2, 0
- Aromatic Acid Breakdown: 2, 3
- Propanoate metabolism: 2, 3
- Nucleotide Metabolism: 2, 2
- 1 2 Propanediol Catabolism: 2, 0
- ATP-driven transport: 2, 5
- Butanoate metabolism: 2, 2
- Other Amino Acid Metabolism: 2, 2
- Pyrimidine catabolism: 2, 2
- Riboflavin metabolism: 2, 2
- Polyprenyl Metabolism: 2, 1
- Glutamate metabolism: 2, 3
- Starch and sucrose metabolism: 2, 1
- Biomass and maintenance functions: 2, 3
- Nucleotides and nucleic acids: 2, 3
- Ubiquinone and other terpenoid-quinone biosynthesis: 1, 1
- Aromatic Compounds Degradation, B Ketoadipate pathway: 1, 0
- Alternate Carbon, Butanediol Metabolism: 1, 0
- Pyruvate Met: 1, 1
- Nucleotides: 1, 1
- Coenzymes and prosthetic groups: 1, 0
- IMP Biosynthesis: 1, 2
- Redox Metabolism: 1, 3
- Starch metabolism: 1, 1
- Other function: 1, 1
- UTP/CTP de novo Synthesis: 1, 1
- Fatty acid synthesis: 1, 0
- Photosynthesis: 1, 0
- Galactose metabolism: 1, 0
- One carbon pool by folate: 1, 1
- Membrane Metabolism: 1, 0
- Putative Transporters: 1, 0
- Glycerolipid metabolism: 1, 1
- Glycogen Metabolism: 1, 1
- Terpenoid backbone biosynthesis: 1, 2
- Citrate cycle (TCA cycle): 1, 1
- Respiratory chain: 1, 1
- Inositol phosphate metabolism: 1, 2
- Inositol Metabolism: 1, 0
- Nicotinate and nicotinamide metabolism: 1, 1
- Other: 1, 0
- Glutathione metabolism: 1, 1
- TCA cycle: 1, 2
- Vitamin B6 metabolism: 1, 2
- Pyridoxine Metabolism: 1, 1
- Pentose and glucuronate interconversions: 1, 0
- Fructose and mannose metabolism: 1, 1
- Secondary transporters: 1, 0
- Alanine, aspartate and glutamate metabolism: 1, 1
- Sulfur Cysteine and methionine metabolism: 1, 0
- Lipopolysaccharide biosynthesis: 1, 1
- Tryptophan metabolism: 1, 4

Biomass reaction Biomass reaction: 0.000215957 10-Formyltetrahydrofolate + 0.497466 L-Alanine + 0.000215957 S-Adenosyl-L-methionine + 0.286451 L-Arginine + 0.233442 L-Asparagine + 0.233442 L-Aspartate + 52.4155 ATP + 0.00504062 Calcium + 0.00504062 Chloride + 0.000557809 Coenzyme A + 9.68419e-05 Co2+ + 0.129292 CTP + 0.000686609 Cu2+ + 0.0886878 L-Cysteine + 0.0253397 DATP + 0.0261638 DCTP + 0.0261638 DGTP + 0.0253397 DTTP + 0.000215957 Flavin adenine dinucleotide oxidized + 0.00650293 Fe2+ + 0.00756142 Fe3+ + 0.254849 L-Glutamine + 0.254849 L-Glutamate + 0.59329 Glycine + 0.208303 GTP + 47.0666 H2O + 0.0917461 L-Histidine + 0.281354 L-Isoleucine + 0.189029 Potassium + 0.436303 L-Leucine + 0.332324 L-Lysine + 0.148832 L-Methionine + 0.00840103 Magnesium + 0.000215957 5,10-Methylenetetrahydrofolate + 0.000669178 Mn2+ + 9.68419e-05 Menaquinol 8 + 0.00177318 Nicotinamide adenine dinucleotide + 0.000432883 Nicotinamide adenine dinucleotide phosphate + 0.179414 L-Phenylalanine + 0.214074 L-Proline + 0.000215957 Pyridoxal 5'-phosphate + 0.000215957 Riboflavin + 0.208977 L-Serine + 0.004201 Sulfate + 0.000215957 5,6,7,8-Tetrahydrofolate + 0.000215957 Thiamine diphosphate + 0.245675 L-Threonine + 0.0550478 L-Tryptophan + 0.133541 L-Tyrosine + 0.0968419 Undecaprenyl-diphospho-N-acetylmuramoyl-(N-acetylglucosamine)-L-ala-D-glu-meso-2,6-diaminopimeloyl-D-ala-D-ala + 0.139553 UTP + 0.409798 L-Valine + 0.000330231 Zinc => 52.2462 ADP + 52.2462 H+ + 52.242 Phosphate + 0.749462 Diphosphate